Organism: Glycine max
Source: MapMan bin assignment (PLAZA 5.0)

Genes assigned to this bin (2):
- LOC100780523 (V-type proton ATPase subunit F)
- LOC100305531 (uncharacterized LOC100305531)

MapMan bin: Solute transport > primary active transport > V-type ATPase complex > peripheral V1 subcomplex > subunit F
Identifier: 24.1.1.2.6
Parent bin: Solute transport > primary active transport > V-type ATPase complex > peripheral V1 subcomplex
